Pentose phosphate pathway - Streptomyces cavourensis
KEGG pathway scav00030
Organism: Streptomyces cavourensis (Prokaryotes > Bacteria > Actinomycetota > Streptomyces)
Projected from a reference pathway through KEGG orthologs, so not all of it need apply to this organism.
Class: Metabolism > Carbohydrate metabolism

Pentose phosphate pathway (Pentose phosphate cycle) (module M00004, complete in this genome):
(1) beta-D-Glucose 6-phosphate => D-Glucono-1,5-lactone 6-phosphate. beta-D-Glucose 6-phosphate + NADP+ <=> D-Glucono-1,5-lactone 6-phosphate + NADPH + H+ (R02736, EC 1.1.1.363, 1.1.1.49). Catalysed by glucose-6-phosphate 1-dehydrogenase: CVT27_06265, zwf (CVT27_26340). Alternatively: beta-D-Glucose 6-phosphate + NAD+ <=> D-Glucono-1,5-lactone 6-phosphate + NADH + H+ (R10907, EC 1.1.1.363). Catalysed by glucose-6-phosphate 1-dehydrogenase: CVT27_06265, zwf.
(2) D-Glucono-1,5-lactone 6-phosphate => 6-Phospho-D-gluconate. D-Glucono-1,5-lactone 6-phosphate + H2O <=> 6-Phospho-D-gluconate (R02035, EC 3.1.1.31). Catalysed by 6-phosphogluconolactonase: pgl (CVT27_06275).
(3) 6-Phospho-D-gluconate => D-Ribulose 5-phosphate. 6-Phospho-D-gluconate + NADP+ <=> D-Ribulose 5-phosphate + CO2 + NADPH + H+ (R01528, EC 1.1.1.44). Catalysed by 6-phosphogluconate dehydrogenase: gnd (CVT27_16310), CVT27_30885. Alternatively: 6-Phospho-D-gluconate + NAD+ <=> D-Ribulose 5-phosphate + CO2 + NADH + H+ (R10221, EC 1.1.1.343). Catalysed by 6-phosphogluconate dehydrogenase: gnd, CVT27_30885.
(4) D-Ribulose 5-phosphate <=> D-Xylulose 5-phosphate (R01529, EC 5.1.3.1). Catalysed by ribulose-phosphate 3-epimerase: rpe (CVT27_03900).
(5) From the product of step 3: D-Ribulose 5-phosphate <=> D-Ribose 5-phosphate. D-Ribose 5-phosphate <=> D-Ribulose 5-phosphate (R01056, EC 5.3.1.6). Catalysed by ribose 5-phosphate isomerase B: CVT27_09705.
(6) D-Ribose 5-phosphate + D-Xylulose 5-phosphate <=> Sedoheptulose 7-phosphate + D-Glyceraldehyde 3-phosphate. Sedoheptulose 7-phosphate + D-Glyceraldehyde 3-phosphate <=> D-Ribose 5-phosphate + D-Xylulose 5-phosphate (R01641, EC 2.2.1.1). Catalysed by transketolase: CVT27_06255, CVT27_09740, CVT27_30205, CVT27_30210.
(7) Sedoheptulose 7-phosphate + D-Glyceraldehyde 3-phosphate <=> D-Erythrose 4-phosphate + D-Fructose 6-phosphate (R08575, EC 2.2.1.2). Catalysed by transaldolase: tal (CVT27_06260), CVT27_28400, CVT27_28420.
(8) D-Erythrose 4-phosphate + D-Xylulose 5-phosphate <=> D-Fructose 6-phosphate + D-Glyceraldehyde 3-phosphate. D-Fructose 6-phosphate + D-Glyceraldehyde 3-phosphate <=> D-Erythrose 4-phosphate + D-Xylulose 5-phosphate (R01067, EC 2.2.1.1). Catalysed by transketolase: CVT27_06255, CVT27_09740, CVT27_30205, CVT27_30210.
(9) D-Fructose 6-phosphate <=> alpha-D-Glucose 6-phosphate. alpha-D-Glucose 6-phosphate <=> D-Fructose 6-phosphate (R13199, EC 5.3.1.9). Catalysed by glucose-6-phosphate isomerase: CVT27_06300.
(10) alpha-D-Glucose 6-phosphate <=> beta-D-Glucose 6-phosphate (R02739, EC 5.3.1.9). Catalysed by glucose-6-phosphate isomerase: CVT27_06300.

Formaldehyde assimilation, ribulose monophosphate pathway (module M00345, partly present):
(1) D-Ribulose 5-phosphate + Formaldehyde <=> D-arabino-Hex-3-ulose 6-phosphate. Reaction R05338. No gene is listed for this step.
(2) D-arabino-Hex-3-ulose 6-phosphate <=> D-Fructose 6-phosphate. Reaction R05339. No gene is listed for this step.
(3) D-Fructose 6-phosphate => D-Fructose 1,6-bisphosphate. ATP + D-Fructose 6-phosphate <=> ADP + D-Fructose 1,6-bisphosphate (R00756, EC 2.7.1.11). Catalysed by ATP-dependent phosphofructokinase / diphosphate-dependent phosphofructokinase: CVT27_02940, CVT27_24250.
(4) D-Fructose 1,6-bisphosphate <=> D-Glyceraldehyde 3-phosphate. D-Fructose 1,6-bisphosphate <=> Glycerone phosphate + D-Glyceraldehyde 3-phosphate (R01068, EC 4.1.2.13). Catalysed by fructose-bisphosphate aldolase, class II: CVT27_14955, CVT27_32660.

Further reactions:
2-Dehydro-3-deoxy-6-phospho-D-gluconate <=> D-Glyceraldehyde 3-phosphate + Pyruvate (R05605, EC 4.1.2.14). Catalysed by 2-dehydro-3-deoxyphosphogluconate aldolase / (4S)-4-hydroxy-2-oxoglutarate aldolase: CVT27_08180.
D-Ribose 5-phosphate <=> 5-Phospho-alpha-D-ribose 1-diphosphate. ATP + D-Ribose 5-phosphate <=> AMP + 5-Phospho-alpha-D-ribose 1-diphosphate (R01049, EC 2.7.6.1). Catalysed by ribose-phosphate pyrophosphokinase: CVT27_12310.
2-Dehydro-3-deoxy-D-gluconate => 2-Dehydro-3-deoxy-6-phospho-D-gluconate. ATP + 2-Dehydro-3-deoxy-D-gluconate <=> ADP + 2-Dehydro-3-deoxy-6-phospho-D-gluconate (R01541, EC 2.7.1.45). Catalysed by 2-dehydro-3-deoxygluconokinase: CVT27_22115.
D-Xylulose 5-phosphate => D-Glyceraldehyde 3-phosphate. D-Xylulose 5-phosphate + Orthophosphate <=> Acetyl phosphate + D-Glyceraldehyde 3-phosphate + H2O (R01621, EC 4.1.2.9). Catalysed by xylulose-5-phosphate/fructose-6-phosphate phosphoketolase: CVT27_00660.
D-Fructose 6-phosphate <=> D-Fructose 1,6-bisphosphate. Diphosphate + D-Fructose 6-phosphate <=> Orthophosphate + D-Fructose 1,6-bisphosphate (R00764, EC 2.7.1.90). Catalysed by ATP-dependent phosphofructokinase / diphosphate-dependent phosphofructokinase: CVT27_02940, CVT27_24250.
D-Fructose 1,6-bisphosphate => D-Fructose 6-phosphate. D-Fructose 1,6-bisphosphate + H2O <=> D-Fructose 6-phosphate + Orthophosphate (R00762, EC 3.1.3.11). Catalysed by fructose-1,6-bisphosphatase II: glpX (CVT27_22375).
alpha-D-Glucose 6-phosphate <=> beta-D-Fructose 6-phosphate (R02740, EC 5.3.1.9). Catalysed by glucose-6-phosphate isomerase: CVT27_06300.
D-Gluconic acid => 6-Phospho-D-gluconate. ATP + D-Gluconic acid <=> ADP + 6-Phospho-D-gluconate (R01737, EC 2.7.1.12). Catalysed by gluconokinase: CVT27_05010.
D-Ribose <=> D-Ribose 5-phosphate. ATP + D-Ribose <=> ADP + D-Ribose 5-phosphate (R01051, EC 2.7.1.15). Catalysed by ribokinase: rbsK (CVT27_06820), CVT27_29400.
alpha-D-Ribose 1-phosphate <=> D-Ribose 5-phosphate (R01057, EC 5.4.2.2). Catalysed by phosphoglucomutase: CVT27_00835.
2-Deoxy-D-ribose 5-phosphate <=> D-Glyceraldehyde 3-phosphate. 2-Deoxy-D-ribose 5-phosphate <=> D-Glyceraldehyde 3-phosphate + Acetaldehyde (R01066, EC 4.1.2.4). Catalysed by deoxyribose-phosphate aldolase: deoC (CVT27_21745).
Deoxyribose <=> 2-Deoxy-D-ribose 5-phosphate. 2-Deoxy-D-ribose 5-phosphate + ADP <=> Deoxyribose + ATP (R02750, EC 2.7.1.15). Catalysed by ribokinase: rbsK, CVT27_29400.

Modules complete in this genome:
Pentose phosphate pathway (Pentose phosphate cycle) (M00004)
PRPP biosynthesis, ribose-5P => PRPP (M00005)
Pentose phosphate pathway, oxidative phase, glucose-6P => ribulose-5P (M00006)
Pentose phosphate pathway, non-oxidative phase, fructose-6P => ribose-5P (M00007)
